A KEGG organism pathway
Organism: Alcaligenes faecalis ZD02 (Prokaryotes > Bacteria > Betaproteobacteria > Alcaligenes)
Derived from the reference map by orthology, which does not show that the pathway is active here.

Genes:
  UZ73_03255: serine acetyltransferase [K00640; EC 2.3.1.30]

This pathway is Exopolysaccharide biosynthesis - Alcaligenes faecalis ZD02.
KEGG pathway afa00543
Class: Metabolism > Glycan biosynthesis and metabolism

Extracellular polysaccharides or exopolysaccharides (EPS) are diverse macromolecules synthesized by microorganisms and secreted into the surrounding environment. Major parts of biofilms for bacterial communities are formed by exopolysaccharides, such as colonic acid, alginate, Psl polysaccharide, poly-N-acetyl-glucosamine and vibrio polysaccharide. Other examples of EPSs include amylovoran and stewartan in plant-pathogenic bacteria, as well as industrially used xanthan.
